Pathway: Biosynthesis of unsaturated fatty acids - Vibrio splendidus
KEGG pathway vsl01040
Organism: Vibrio splendidus (Prokaryotes > Bacteria > other Gammaproteobacteria > Vibrio)
The steps and any description are KEGG's general ones. This genome's genes are matched to them by orthology.
Class: Metabolism > Lipid metabolism

## Reactions
  Palmitoyl-CoA => Hexadecanoic acid. Palmitoyl-CoA + H2O <=> CoA + Hexadecanoic acid (R01274, EC 3.1.2.2, 3.1.2.20, 3.1.2.-). Catalysed by acyl-CoA thioesterase I: LTQ54_20865; acyl-CoA thioesterase II: tesB (LTQ54_04150); acyl-CoA thioesterase: yciA (LTQ54_14625).
  Stearoyl-CoA => Oleoyl-CoA. Stearoyl-CoA + 2 Ferrocytochrome b5 + Oxygen + 2 H+ <=> Oleoyl-CoA + 2 Ferricytochrome b5 + 2 H2O (R02222, EC 1.14.19.1). Catalysed by stearoyl-CoA desaturase (Delta-9 desaturase): LTQ54_20180.
  Palmitoyl-CoA => Palmitoleoyl-CoA. Palmitoyl-CoA + 2 Ferrocytochrome b5 + Oxygen + 2 H+ <=> Palmitoleoyl-CoA + 2 Ferricytochrome b5 + 2 H2O (R12173, EC 1.14.19.1). Catalysed by stearoyl-CoA desaturase (Delta-9 desaturase): LTQ54_20180.
